# Oxidative phosphorylation - Acididesulfobacillus acetoxydans
KEGG pathway aacx00190
Organism: Acididesulfobacillus acetoxydans (Prokaryotes > Bacteria > Clostridia > Acididesulfobacillus)
Derived from the reference map by orthology, which does not show that the pathway is active here.
Class: Metabolism > Energy metabolism

Reactions
- Succinate + Quinone => Fumarate + Hydroquinone. Quinone + Succinate <=> Hydroquinone + Fumarate (R02164, EC 1.3.5.1). Catalysed by succinate dehydrogenase flavoprotein subunit: DEACI_2530; succinate dehydrogenase iron-sulfur subunit: DEACI_2531; succinate dehydrogenase cytochrome b subunit: DEACI_2529.
- Ubiquinone + NADH + H+ => Ubiquinol + NAD+. Ubiquinone + NADH + H+ + 4 H+ <=> Ubiquinol + NAD+ + 4 H+ (R11945, EC 7.1.1.2). Catalysed by NADH-quinone oxidoreductase subunit A: DEACI_3383; NADH-quinone oxidoreductase subunit B: DEACI_3382; NADH-quinone oxidoreductase subunit C: DEACI_3381; NADH-quinone oxidoreductase subunit D: DEACI_3380; NADH-quinone oxidoreductase subunit E: DEACI_3190, DEACI_1374; NADH-quinone oxidoreductase subunit F: DEACI_3189, DEACI_1375; NADH-quinone oxidoreductase subunit G: DEACI_3188; NADH-quinone oxidoreductase subunit H: DEACI_3379; NADH-quinone oxidoreductase subunit I: DEACI_3378; NADH-quinone oxidoreductase subunit J: DEACI_3377; NADH-quinone oxidoreductase subunit K: DEACI_3376; NADH-quinone oxidoreductase subunit L: DEACI_3375; NADH-quinone oxidoreductase subunit M: DEACI_3374; NADH-quinone oxidoreductase subunit N: DEACI_3373.

Other genes on the map
- DEACI_0629: Cytochrome c family profile [K00412]
- DEACI_1085: Di-haem cytochrome, transmembrane [K03887; EC 7.1.1.8]
- DEACI_2855: Cytochrome ubiquinol oxidase subunit 1 [K00425; EC 7.1.1.7]
- DEACI_2854: cytochrome d ubiquinol oxidase, subunit II [K00426; EC 7.1.1.7]
- DEACI_0717: Cytochrome c family profile [K08738]
- DEACI_0355: H+-transporting two-sector ATPase [K02111; EC 7.1.2.2, 7.2.2.1]
- DEACI_0353: H+-transporting two-sector ATPase [K02112; EC 7.1.2.2, 7.2.2.1]
- DEACI_0354: ATPase, F1 complex, gamma subunit [K02115]
- DEACI_0356: ATPase, OSCP/delta subunit [K02113]
- DEACI_0352: ATP synthase, Delta/Epsilon chain, beta-sandwich domain protein [K02114]
- DEACI_0359: ATPase, F0 complex, subunit A [K02108]
- DEACI_0357: ATPase, F0 complex, subunit B/B', bacterial/chloroplast [K02109]
- DEACI_0358: V-ATPase proteolipid subunit C-like domain protein [K02110]

Modules complete in this genome
- NADH:quinone oxidoreductase, prokaryotes (M00144)
- F-type ATPase, prokaryotes and chloroplasts (M00157)
